MapMan bin: Cell cycle organisation > DNA replication > endoreduplication > somatic DNA topoisomerase VI complex
Species: Populus trichocarpa
Database: MapMan bin assignment (PLAZA 5.0)
Identifier: 13.2.6.1
Parent bin: Cell cycle organisation > DNA replication > endoreduplication
Child terms with annotated genes: Cell cycle organisation > DNA replication > endoreduplication > somatic DNA topoisomerase VI complex > subunit TOP6A (1); Cell cycle organisation > DNA replication > endoreduplication > somatic DNA topoisomerase VI complex > subunit TOP6B (2)

Cell cycle organisation > DNA replication > endoreduplication > somatic DNA topoisomerase VI complex > subunit TOP6A (1):
- LOC18100243 (DNA topoisomerase 6 subunit A)

Cell cycle organisation > DNA replication > endoreduplication > somatic DNA topoisomerase VI complex > subunit TOP6B (2):
- LOC127905046 (DNA topoisomerase 6 subunit B-like)
- LOC18097264 (DNA topoisomerase 6 subunit B)
